Phosphatidylethanolamine biosynthesis in Senna tora

Class: Phospholipid metabolism. Proteins placed by automatic annotation (unreviewed entries).

Sub-pathway: phosphatidylethanolamine from CDP-diacylglycerol
Step 1 of 2: CDP-diacylglycerol--serine O-phosphatidyltransferase (EC 2.7.8.8). Genes: G2W53_018895 (A0A834TW43), G2W53_035561 (A0A834W515)
  a CDP-1,2-diacyl-sn-glycerol + L-serine = a 1,2-diacyl-sn-glycero-3-phospho-L-serine + CMP + H(+) [RHEA:16913]
Step 2 of 2: phosphatidylserine decarboxylase (EC 4.1.1.65). Genes: PSD2 (G2W53_004937, A0A835CHM8)
  a 1,2-diacyl-sn-glycero-3-phospho-L-serine + H(+) = a 1,2-diacyl-sn-glycero-3-phosphoethanolamine + CO2 [RHEA:20828]

Sub-pathway: phosphatidylethanolamine from ethanolamine
Step 2 of 3: ethanolamine-phosphate cytidylyltransferase (EC 2.7.7.14). Genes: G2W53_034908 (A0A834T519), G2W53_026013 (A0A834TEB6)
  phosphoethanolamine + CTP + H(+) = CDP-ethanolamine + diphosphate [RHEA:24592]

Not placed at a step:
Other members. Genes: G2W53_002082 (A0A835CN51)
